One subsystem of Gut microbiome atlas model msp_1840, a genome-scale metabolic model of unclassified Clostridiales Family XIII. Incertae Sedis (metagenomic species pangenome msp_1840): 11 reactions.
The model file names no subsystems; reactions are grouped by the subsystem or pathway that their identifiers have in BiGG, VMH, KEGG or MetaCyc, so a group may be only a fragment of its pathway.

1. L-Serine hydro-lyase (adding indoleglycerol-phosphate), EC 4.2.1.20
   L-Serine + indol -> H2O + L-Tryptophan  (cytosol)

2. L-Arogenate hydro-lyase (decarboxylating), EC 4.2.1.51, 4.2.1.91
   H+ + Pretyrosine -> H2O + CO2 + L-Phenylalanine  (cytosol)

3. L-Aspartate:2-oxoglutarate aminotransferase, EC 2.6.1.57, 2.6.1.78
   Oxaloacetate + Pretyrosine <-> L-Aspartate + Prephenate  (cytosol)

4. Prephenate hydro-lyase (decarboxylating), EC 4.2.1.51, 4.2.1.91
   H+ + Prephenate -> H2O + CO2 + Phenylpyruvate  (cytosol)

5. Phosphoenolpyruvate:D-erythrose-4-phosphate, EC 2.5.1.54, 4.1.2.15
   H2O + Phosphoenolpyruvate + D-Erythrose4-phosphate -> Phosphate + H+ + DAHP  (cytosol)

6. 2-Dehydro-3-deoxy-D-arabino-heptonate 7-phosphate phosphate-lyase, EC 4.2.3.4, 4.6.1.3
   DAHP -> Phosphate + H+ + 5-Dehydroquinate  (cytosol)

7. (1S,2R)-1-C-(indol-3-yl)glycerol 3-phosphate, EC 4.1.2.8, 4.2.1.20
   Glyceraldehyde3-phosphate + indol -> Indoleglycerol phosphate  (cytosol)

8. ATP:shikimate 3-phosphotransferase, EC 2.7.1.71
   ATP + Shikimate -> ADP + 3-phosphoshikimate  (cytosol)

9. Phosphoenolpyruvate:3-phosphoshikimate, EC 2.5.1.19
   Phosphoenolpyruvate + 3-phosphoshikimate <-> Phosphate + H+ + 5-O--1-Carboxyvinyl-3-phosphoshikimate  (cytosol)

10. 5-O-(1-Carboxyvinyl)-3-phosphoshikimate phosphate-lyase, EC 4.2.3.5
   5-O--1-Carboxyvinyl-3-phosphoshikimate -> Phosphate + H+ + Chorismate  (cytosol)

11. Chorismate pyruvatemutase, EC 5.4.99.5
   Chorismate -> Prephenate  (cytosol)

Subsystem: Phenylalanine, tyrosine and tryptophan biosynthesis